Organism: Trochodendron aralioides
Source: MapMan bin assignment (PLAZA 5.0)

Genes assigned to this bin (29):
TAR636G0269, TAR362G0793, TAR369G0679, TAR381G1119, TAR622G1298, TAR625G1317, TAR376G0781, TAR628G0795, TAR624G0683, TAR636G1333, TAR371G0894, TAR636G0461, TAR376G0231, TAR369G0045, TAR374G0814, TAR629G2851, TAR626G1335, TAR636G2828, TAR375G1119, TAR623G0600, TAR636G0788, TAR636G1968, TAR627G0858, TAR365G0833, TAR636G0917,
TAR376G0612, TAR624G1009, TAR636G0099, TAR629G1911

MapMan bin: Protein modification > protein folding > protein folding catalyst (FKBP)
Identifier: 18.13.2
Parent bin: Protein modification > protein folding
